Organism: Acetobacter pasteurianus. Proteins placed by automatic annotation (unreviewed entries).

Sub-pathway: 2-hydroxy-3-oxobutyl phosphate from D-ribulose 5-phosphate
Step 1 of 1: 3,4-dihydroxy-2-butanone-4-phosphate synthase (EC 4.1.99.12); GTP cyclohydrolase II (EC 3.5.4.25). Genes: ribB (APE01nite_05660, A0A4Y3TTH5)
  D-ribulose 5-phosphate = (2S)-2-hydroxy-3-oxobutyl phosphate + formate + H(+) [RHEA:18457]
  GTP + 4 H2O = 2,5-diamino-6-hydroxy-4-(5-phosphoribosylamino)-pyrimidine + formate + 2 phosphate + 3 H(+) [RHEA:23704]

Sub-pathway: riboflavin from 2-hydroxy-3-oxobutyl phosphate and 5-amino-6-(D-ribitylamino)uracil
Step 1 of 2: 6,7-dimethyl-8-ribityllumazine synthase (EC 2.5.1.78). Genes: ribH1 (APE01nite_05670, A0A4Y3TUW7)
  (2S)-2-hydroxy-3-oxobutyl phosphate + 5-amino-6-(D-ribitylamino)uracil = 6,7-dimethyl-8-(1-D-ribityl)lumazine + phosphate + 2 H2O + H(+) [RHEA:26152]

Not placed at a step:
Other members. Genes: ribD (APE01nite_05640, A0A4Y3TUJ1)

Pathway: riboflavin biosynthesis (cofactor biosynthesis) in Acetobacter pasteurianus.
